A KEGG organism pathway
Organism: Pseudomonas mucidolens (Prokaryotes > Bacteria > other Gammaproteobacteria > Pseudomonas)
Projected from a reference pathway through KEGG orthologs, so not all of it need apply to this organism.

Reaction sequence 1
1) L-Aspartate => 4-Phospho-L-aspartate. ATP + L-Aspartate <=> ADP + 4-Phospho-L-aspartate (R00480, EC 2.7.2.4). Catalysed by aspartate kinase: lysC (NCTC8068_03943).
2) 4-Phospho-L-aspartate => L-Aspartate 4-semialdehyde. L-Aspartate 4-semialdehyde + Orthophosphate + NADP+ <=> 4-Phospho-L-aspartate + NADPH + H+ (R02291, EC 1.2.1.11). Catalysed by aspartate-semialdehyde dehydrogenase: asd (NCTC8068_03456).
3) L-Aspartate 4-semialdehyde => (2S,4S)-4-Hydroxy-2,3,4,5-tetrahydrodipicolinate. L-Aspartate 4-semialdehyde + Pyruvate <=> (2S,4S)-4-Hydroxy-2,3,4,5-tetrahydrodipicolinate + H2O (R10147, EC 4.3.3.7). Catalysed by 4-hydroxy-tetrahydrodipicolinate synthase: dapA_1 (NCTC8068_01338), dapA_2 (NCTC8068_02032), dapA_3 (NCTC8068_02903).
4) (2S,4S)-4-Hydroxy-2,3,4,5-tetrahydrodipicolinate => 2,3,4,5-Tetrahydrodipicolinate. 2,3,4,5-Tetrahydrodipicolinate + NAD+ + H2O <=> (2S,4S)-4-Hydroxy-2,3,4,5-tetrahydrodipicolinate + NADH + H+ (R04198, EC 1.17.1.8). Catalysed by 4-hydroxy-tetrahydrodipicolinate reductase: dapB (NCTC8068_00758). Alternatively: 2,3,4,5-Tetrahydrodipicolinate + NADP+ + H2O <=> (2S,4S)-4-Hydroxy-2,3,4,5-tetrahydrodipicolinate + NADPH + H+ (R04199, EC 1.17.1.8). Catalysed by 4-hydroxy-tetrahydrodipicolinate reductase: dapB.
5) 2,3,4,5-Tetrahydrodipicolinate => N-Succinyl-2-L-amino-6-oxoheptanedioate. Succinyl-CoA + 2,3,4,5-Tetrahydrodipicolinate + H2O <=> CoA + N-Succinyl-2-L-amino-6-oxoheptanedioate (R04365, EC 2.3.1.117). Catalysed by 2,3,4,5-tetrahydropyridine-2,6-dicarboxylate N-succinyltransferase: dapD (NCTC8068_01175).
6) N-Succinyl-2-L-amino-6-oxoheptanedioate <=> N-Succinyl-LL-2,6-diaminoheptanedioate. N-Succinyl-LL-2,6-diaminoheptanedioate + 2-Oxoglutarate <=> N-Succinyl-2-L-amino-6-oxoheptanedioate + L-Glutamate (R04475, EC 2.6.1.17). Catalysed by acetylornithine/N-succinyldiaminopimelate aminotransferase: argD_2 (NCTC8068_03519), argD_3 (NCTC8068_04904); N-succinyldiaminopimelate aminotransferase: dapL_1 (NCTC8068_01178).
7) N-Succinyl-LL-2,6-diaminoheptanedioate => LL-2,6-Diaminoheptanedioate. N-Succinyl-LL-2,6-diaminoheptanedioate + H2O <=> Succinate + LL-2,6-Diaminoheptanedioate (R02734, EC 3.5.1.18). Catalysed by succinyl-diaminopimelate desuccinylase: dapE (NCTC8068_01170).
8) LL-2,6-Diaminoheptanedioate <=> meso-2,6-Diaminoheptanedioate (R02735, EC 5.1.1.7). Catalysed by diaminopimelate epimerase: dapF_2 (NCTC8068_03262), dapF_3 (NCTC8068_05224), dapF_1 (NCTC8068_00717).
9) meso-2,6-Diaminoheptanedioate => L-Lysine. meso-2,6-Diaminoheptanedioate <=> L-Lysine + CO2 (R00451, EC 4.1.1.20). Catalysed by diaminopimelate decarboxylase: lysA (NCTC8068_05223).

Further reactions
  2-Oxoadipate <=> L-2-Aminoadipate. L-2-Aminoadipate + 2-Oxoglutarate <=> 2-Oxoadipate + L-Glutamate (R01939, EC 2.6.1.39). Catalysed by 2-aminoadipate transaminase: lysN (NCTC8068_01699).
  meso-2,6-Diaminoheptanedioate => UDP-N-acetylmuramoyl-L-alanyl-gamma-D-glutamyl-meso-2,6-diaminopimelate. ATP + UDP-N-acetylmuramoyl-L-alanyl-D-glutamate + meso-2,6-Diaminoheptanedioate <=> ADP + Orthophosphate + UDP-N-acetylmuramoyl-L-alanyl-gamma-D-glutamyl-meso-2,6-diaminopimelate (R02788, EC 6.3.2.13). Catalysed by UDP-N-acetylmuramoyl-L-alanyl-D-glutamate--2,6-diaminopimelate ligase: murE (NCTC8068_04360).
  UDP-N-acetylmuramoyl-L-alanyl-gamma-D-glutamyl-meso-2,6-diaminopimelate => UDP-N-acetylmuramoyl-L-alanyl-D-glutamyl-6-carboxy-L-lysyl-D-alanyl-D-alanine. ATP + UDP-N-acetylmuramoyl-L-alanyl-gamma-D-glutamyl-meso-2,6-diaminopimelate + D-Alanyl-D-alanine <=> ADP + Orthophosphate + UDP-N-acetylmuramoyl-L-alanyl-D-glutamyl-6-carboxy-L-lysyl-D-alanyl-D-alanine (R04617, EC 6.3.2.10). Catalysed by UDP-N-acetylmuramoyl-tripeptide--D-alanyl-D-alanine ligase: murF_2 (NCTC8068_04359).
  L-Homoserine <=> L-Aspartate 4-semialdehyde. L-Homoserine + NAD+ <=> L-Aspartate 4-semialdehyde + NADH + H+ (R01773, EC 1.1.1.3). Catalysed by homoserine dehydrogenase: hom (NCTC8068_01124).
  L-Homoserine <=> L-Aspartate 4-semialdehyde. L-Homoserine + NADP+ <=> L-Aspartate 4-semialdehyde + NADPH + H+ (R01775, EC 1.1.1.3). Catalysed by homoserine dehydrogenase: hom.

Name of this pathway: Lysine biosynthesis - Pseudomonas mucidolens
KEGG pathway pmud00300
Class: Metabolism > Amino acid metabolism

Modules complete in this genome
  Lysine biosynthesis, succinyl-DAP pathway, aspartate => lysine (M00016)
